L-arginine biosynthesis in Hippea maritima DSM 10411

Class: Amino-acid biosynthesis. Proteins placed by automatic annotation (unreviewed entries).

Sub-pathway: N(2)-acetyl-L-ornithine from L-glutamate
Step 1 of 4: amino-acid N-acetyltransferase (EC 2.3.1.1); glutamate N-acetyltransferase (EC 2.3.1.35). Genes: argJ (Hipma_0211, F2LXK2)
  L-glutamate + acetyl-CoA = N-acetyl-L-glutamate + CoA + H(+) [RHEA:24292]
  N(2)-acetyl-L-ornithine + L-glutamate = N-acetyl-L-glutamate + L-ornithine [RHEA:15349]
Step 2 of 4: acetylglutamate kinase (EC 2.7.2.8). Genes: argB (Hipma_1471, F2LTQ1)
  N-acetyl-L-glutamate + ATP = N-acetyl-L-glutamyl 5-phosphate + ADP [RHEA:14629]
Step 3 of 4: N-acetyl-gamma-glutamyl-phosphate reductase (EC 1.2.1.38). Genes: argC (Hipma_0210, F2LXK1)
  N-acetyl-L-glutamate 5-semialdehyde + phosphate + NADP(+) = N-acetyl-L-glutamyl 5-phosphate + NADPH + H(+) [RHEA:21588]
Step 4 of 4: acetylornithine transaminase (EC 2.6.1.11). Genes: argD (Hipma_0244, F2LXN5)
  N(2)-acetyl-L-ornithine + 2-oxoglutarate = N-acetyl-L-glutamate 5-semialdehyde + L-glutamate [RHEA:18049]

Sub-pathway: carbamoyl phosphate from bicarbonate
Step 1 of 1: carbamoyl-phosphate synthase (glutamine-hydrolyzing) (EC 6.3.5.5). Genes: carA (Hipma_0982, F2LW14)
  hydrogencarbonate + L-glutamine + 2 ATP + H2O = carbamoyl phosphate + L-glutamate + 2 ADP + phosphate + 2 H(+) [RHEA:18633]
  L-glutamine + H2O = L-glutamate + NH4(+) [RHEA:15889]
Step 1 of 1: carbamoyl-phosphate synthase (glutamine-hydrolyzing) (EC 6.3.5.5); carbamoyl-phosphate synthase (ammonia) (EC 6.3.4.16). Genes: carB (Hipma_1183, F2LWW1)
  hydrogencarbonate + L-glutamine + 2 ATP + H2O = carbamoyl phosphate + L-glutamate + 2 ADP + phosphate + 2 H(+) [RHEA:18633]
  hydrogencarbonate + NH4(+) + 2 ATP = carbamoyl phosphate + 2 ADP + phosphate + 2 H(+) [RHEA:18029]

Sub-pathway: L-arginine from L-ornithine and carbamoyl phosphate
Step 2 of 3: argininosuccinate synthase (EC 6.3.4.5). Genes: argG (Hipma_0120, F2LX42)
  L-citrulline + L-aspartate + ATP = 2-(N(omega)-L-arginino)succinate + AMP + diphosphate + H(+) [RHEA:10932]
Step 3 of 3: argininosuccinate lyase (EC 4.3.2.1). Genes: argH (Hipma_0862, F2LVP8)
  2-(N(omega)-L-arginino)succinate = fumarate + L-arginine [RHEA:24020]
